Regulon: PGSC0003DMG400018469 targets
Species: Solanum tuberosum
Database: PlantRegMap
Method: promoter motif matches that lie in conserved elements or pass the FunTFBS conservation filter

Targets with a functional binding site (FunTFBS) (211):
GBSS, IPKA, PGSC0003DMG400000047, PGSC0003DMG400000079, PGSC0003DMG400000088, PGSC0003DMG400000214, PGSC0003DMG400000282, PGSC0003DMG400000331, PGSC0003DMG400000619, PGSC0003DMG400000723, PGSC0003DMG400001460, PGSC0003DMG400001549, PGSC0003DMG400001659, PGSC0003DMG400001752, PGSC0003DMG400002504, PGSC0003DMG400002529, PGSC0003DMG400002535, PGSC0003DMG400002703, PGSC0003DMG400002837, PGSC0003DMG400003035, PGSC0003DMG400003415, PGSC0003DMG400003561, PGSC0003DMG400003577, PGSC0003DMG400003761, PGSC0003DMG400003770,
PGSC0003DMG400004010, PGSC0003DMG400004062, PGSC0003DMG400004285, PGSC0003DMG400004596, PGSC0003DMG400004684, PGSC0003DMG400004699, PGSC0003DMG400005655, PGSC0003DMG400005709, PGSC0003DMG400005725, PGSC0003DMG400005737, PGSC0003DMG400005773, PGSC0003DMG400006093, PGSC0003DMG400006271, PGSC0003DMG400006313, PGSC0003DMG400006450, PGSC0003DMG400006578, PGSC0003DMG400006613, PGSC0003DMG400006825, PGSC0003DMG400006855, PGSC0003DMG400007039, PGSC0003DMG400007134, PGSC0003DMG400007149, PGSC0003DMG400007188, PGSC0003DMG400007359, PGSC0003DMG400007375,
PGSC0003DMG400007808, PGSC0003DMG400007809, PGSC0003DMG400007899, PGSC0003DMG400007904, PGSC0003DMG400008030, PGSC0003DMG400008048, PGSC0003DMG400008408, PGSC0003DMG400008502, PGSC0003DMG400008660, PGSC0003DMG400008833, PGSC0003DMG400008932, PGSC0003DMG400009072, PGSC0003DMG400009111, PGSC0003DMG400009245, PGSC0003DMG400009349, PGSC0003DMG400009454, PGSC0003DMG400009620, PGSC0003DMG400009877, PGSC0003DMG400009975, PGSC0003DMG400010038, PGSC0003DMG400010050, PGSC0003DMG400010051, PGSC0003DMG400010664, PGSC0003DMG400011249, PGSC0003DMG400011258,
PGSC0003DMG400011508, PGSC0003DMG400011587, PGSC0003DMG400011590, PGSC0003DMG400012344, PGSC0003DMG400012408, PGSC0003DMG400012562, PGSC0003DMG400012577, PGSC0003DMG400012618, PGSC0003DMG400012619, PGSC0003DMG400012624, PGSC0003DMG400013247, PGSC0003DMG400013379, PGSC0003DMG400013414, PGSC0003DMG400013461, PGSC0003DMG400014137, PGSC0003DMG400014214, PGSC0003DMG400014234, PGSC0003DMG400014269, PGSC0003DMG400014482, PGSC0003DMG400014542, PGSC0003DMG400014879, PGSC0003DMG400015058, PGSC0003DMG400015266, PGSC0003DMG400015577, PGSC0003DMG400015671,
PGSC0003DMG400015769, PGSC0003DMG400015920, PGSC0003DMG400016006, PGSC0003DMG400016156, PGSC0003DMG400016497, PGSC0003DMG400016654, PGSC0003DMG400017181, PGSC0003DMG400017406, PGSC0003DMG400017415, PGSC0003DMG400017523, PGSC0003DMG400017570, PGSC0003DMG400017792, PGSC0003DMG400018084, PGSC0003DMG400018307, PGSC0003DMG400018515, PGSC0003DMG400018657, PGSC0003DMG400019299, PGSC0003DMG400019337, PGSC0003DMG400019510, PGSC0003DMG400019528, PGSC0003DMG400019819, PGSC0003DMG400019959, PGSC0003DMG400020122, PGSC0003DMG400020137, PGSC0003DMG400020167,
PGSC0003DMG400020178, PGSC0003DMG400020299, PGSC0003DMG400020433, PGSC0003DMG400020525, PGSC0003DMG400020609, PGSC0003DMG400020620, PGSC0003DMG400021459, PGSC0003DMG400021627, PGSC0003DMG400022132, PGSC0003DMG400022241, PGSC0003DMG400022303, PGSC0003DMG400022384, PGSC0003DMG400022836, PGSC0003DMG400023516, PGSC0003DMG400023574, PGSC0003DMG400023703, PGSC0003DMG400023742, PGSC0003DMG400024333, PGSC0003DMG400024723, PGSC0003DMG400024769, PGSC0003DMG400025866, PGSC0003DMG400026181, PGSC0003DMG400026189, PGSC0003DMG400026226, PGSC0003DMG400026428,
PGSC0003DMG400026568, PGSC0003DMG400026941, PGSC0003DMG400027117, PGSC0003DMG400027120, PGSC0003DMG400027194, PGSC0003DMG400027276, PGSC0003DMG400027362, PGSC0003DMG400027475, PGSC0003DMG400027585, PGSC0003DMG400027792, PGSC0003DMG400027854, PGSC0003DMG400028033, PGSC0003DMG400028288, PGSC0003DMG400028445, PGSC0003DMG400028816, PGSC0003DMG400028985, PGSC0003DMG400029078, PGSC0003DMG400029107, PGSC0003DMG400029386, PGSC0003DMG400029555, PGSC0003DMG400029591, PGSC0003DMG400030321, PGSC0003DMG400030327, PGSC0003DMG400030421, PGSC0003DMG400030439,
PGSC0003DMG400030597, PGSC0003DMG400030684, PGSC0003DMG400030949, PGSC0003DMG400030957, PGSC0003DMG400031778, PGSC0003DMG400032099, PGSC0003DMG400032112, PGSC0003DMG400032791, PGSC0003DMG400032793, PGSC0003DMG400033046, PGSC0003DMG400033079, PGSC0003DMG400033581, PGSC0003DMG400033687, PGSC0003DMG400033876, PGSC0003DMG400034737, PGSC0003DMG400034747, PGSC0003DMG400036542, PGSC0003DMG400037473, PGSC0003DMG400042481, PGSC0003DMG400043058, PGSC0003DMG400043101, PGSC0003DMG400044002, PGSC0003DMG400046631, PGSC0003DMG401014189, PGSC0003DMG401018530,
PGSC0003DMG401024882, PGSC0003DMG401028709, PGSC0003DMG401030137, PGSC0003DMG401031196, PGSC0003DMG401033568, PGSC0003DMG402005074, PGSC0003DMG402011204, PGSC0003DMG402014189, PGSC0003DMG402019457, PGSC0003DMG402030236, RBCS

Targets with a motif in a conserved element (163):
DXS1, PEST2, PGSC0003DMG400000072, PGSC0003DMG400000613, PGSC0003DMG400000631, PGSC0003DMG400000661, PGSC0003DMG400000823, PGSC0003DMG400001252, PGSC0003DMG400001599, PGSC0003DMG400001847, PGSC0003DMG400002146, PGSC0003DMG400002676, PGSC0003DMG400002731, PGSC0003DMG400002776, PGSC0003DMG400003116, PGSC0003DMG400003450, PGSC0003DMG400003704, PGSC0003DMG400004074, PGSC0003DMG400004299, PGSC0003DMG400004348, PGSC0003DMG400005140, PGSC0003DMG400005620, PGSC0003DMG400005676, PGSC0003DMG400005695, PGSC0003DMG400005997,
PGSC0003DMG400006128, PGSC0003DMG400006149, PGSC0003DMG400006207, PGSC0003DMG400006224, PGSC0003DMG400006933, PGSC0003DMG400007200, PGSC0003DMG400007536, PGSC0003DMG400007571, PGSC0003DMG400008248, PGSC0003DMG400008894, PGSC0003DMG400008989, PGSC0003DMG400009098, PGSC0003DMG400009104, PGSC0003DMG400009384, PGSC0003DMG400009887, PGSC0003DMG400009940, PGSC0003DMG400010167, PGSC0003DMG400010892, PGSC0003DMG400011568, PGSC0003DMG400011641, PGSC0003DMG400012263, PGSC0003DMG400012494, PGSC0003DMG400012964, PGSC0003DMG400013558, PGSC0003DMG400014220,
PGSC0003DMG400014334, PGSC0003DMG400014459, PGSC0003DMG400015019, PGSC0003DMG400015021, PGSC0003DMG400015524, PGSC0003DMG400016320, PGSC0003DMG400016638, PGSC0003DMG400016892, PGSC0003DMG400017297, PGSC0003DMG400017453, PGSC0003DMG400017567, PGSC0003DMG400018104, PGSC0003DMG400018360, PGSC0003DMG400018522, PGSC0003DMG400018543, PGSC0003DMG400018564, PGSC0003DMG400018648, PGSC0003DMG400018993, PGSC0003DMG400019289, PGSC0003DMG400019297, PGSC0003DMG400019518, PGSC0003DMG400019641, PGSC0003DMG400020241, PGSC0003DMG400020252, PGSC0003DMG400020314,
PGSC0003DMG400020429, PGSC0003DMG400020437, PGSC0003DMG400020683, PGSC0003DMG400020953, PGSC0003DMG400021413, PGSC0003DMG400021414, PGSC0003DMG400021437, PGSC0003DMG400021507, PGSC0003DMG400021872, PGSC0003DMG400022356, PGSC0003DMG400022388, PGSC0003DMG400022828, PGSC0003DMG400023270, PGSC0003DMG400023272, PGSC0003DMG400023322, PGSC0003DMG400023458, PGSC0003DMG400023461, PGSC0003DMG400023771, PGSC0003DMG400023907, PGSC0003DMG400024109, PGSC0003DMG400024465, PGSC0003DMG400024491, PGSC0003DMG400024508, PGSC0003DMG400024599, PGSC0003DMG400024632,
PGSC0003DMG400024906, PGSC0003DMG400024978, PGSC0003DMG400025129, PGSC0003DMG400025160, PGSC0003DMG400025632, PGSC0003DMG400025822, PGSC0003DMG400025856, PGSC0003DMG400026170, PGSC0003DMG400026434, PGSC0003DMG400026500, PGSC0003DMG400027002, PGSC0003DMG400027021, PGSC0003DMG400027092, PGSC0003DMG400027224, PGSC0003DMG400027521, PGSC0003DMG400027857, PGSC0003DMG400028167, PGSC0003DMG400028656, PGSC0003DMG400029450, PGSC0003DMG400029706, PGSC0003DMG400029778, PGSC0003DMG400029929, PGSC0003DMG400030030, PGSC0003DMG400030083, PGSC0003DMG400030308,
PGSC0003DMG400030440, PGSC0003DMG400030878, PGSC0003DMG400030881, PGSC0003DMG400030970, PGSC0003DMG400031129, PGSC0003DMG400031761, PGSC0003DMG400031808, PGSC0003DMG400037381, PGSC0003DMG400037972, PGSC0003DMG400040010, PGSC0003DMG400041241, PGSC0003DMG400043872, PGSC0003DMG400044751, PGSC0003DMG400045983, PGSC0003DMG400046574, PGSC0003DMG400046804, PGSC0003DMG401000463, PGSC0003DMG401001383, PGSC0003DMG401001548, PGSC0003DMG401008909, PGSC0003DMG401011946, PGSC0003DMG401015867, PGSC0003DMG401018953, PGSC0003DMG401019151, PGSC0003DMG401023951,
PGSC0003DMG401025788, PGSC0003DMG401026149, PGSC0003DMG401026767, PGSC0003DMG402001159, PGSC0003DMG402003286, PGSC0003DMG402006194, PGSC0003DMG402008909, PGSC0003DMG402015867, PGSC0003DMG402018740, PGSC0003DMG402022984, PGSC0003DMG402026767, PGSC0003DMG404004013, SAR2
